# Quorum sensing - Chryseobacterium daecheongense
KEGG pathway cdae02024
Organism: Chryseobacterium daecheongense (Prokaryotes > Bacteria > Bacteroidota > Chryseobacterium)
Derived from the reference map by orthology, which does not show that the pathway is active here.
Class: Cellular Processes > Cellular community - prokaryotes

Genes
  MUU74_16080: anthranilate synthase component I family protein [K01657; EC 4.1.3.27]
  MUU74_16085: aminodeoxychorismate/anthranilate synthase component II [K01658; EC 4.1.3.27]
  MUU74_12855: T9SS type A sorting domain-containing protein [K20274]
  MUU74_10565: long-chain fatty acid--CoA ligase [K01897; EC 6.2.1.3]
  MUU74_16530: long-chain fatty acid--CoA ligase [K01897; EC 6.2.1.3]
  ribA (MUU74_02620): GTP cyclohydrolase II [K01497; EC 3.5.4.25]
  ribD (MUU74_01675): bifunctional diaminohydroxyphosphoribosylaminopyrimidine deaminase/5-amino-6-(5-phosphoribosylamino)uracil reductase RibD [K11752; EC 3.5.4.26, 1.1.1.193]
  MUU74_08520: efflux transporter outer membrane subunit [K18139]
  MUU74_14035: TolC family protein [K18139]
  yidC (MUU74_07920): membrane protein insertase YidC [K03217]
  secD (MUU74_15450): protein translocase subunit SecD [K12257]
  secE (MUU74_07595): preprotein translocase subunit SecE [K03073]
  secG (MUU74_00910): preprotein translocase subunit SecG [K03075]
  secY (MUU74_03030): preprotein translocase subunit SecY [K03076]
  yajC (MUU74_07290): preprotein translocase subunit YajC [K03210]
  secA (MUU74_05615): preprotein translocase subunit SecA [K03070; EC 7.4.2.8]
  ftsY (MUU74_08665): signal recognition particle-docking protein FtsY [K03110]
  ffh (MUU74_12795): signal recognition particle protein [K03106; EC 3.6.5.4]
  MUU74_12130: lantibiotic dehydratase [K20483; EC 3.13.2.4]
  MUU74_12135: hypothetical protein [K20484; EC 3.13.2.4]
